7,8-dihydroneopterin triphosphate biosynthesis in Streptococcus viridans

Class: Cofactor biosynthesis. Proteins placed by automatic annotation (unreviewed entries).

Sub-pathway: 7,8-dihydroneopterin triphosphate from GTP
Step 1 of 1: GTP cyclohydrolase I (EC 3.5.4.16). Genes: folE (NCTC3166_00228, A0A447Z2D7)
  GTP + H2O = 7,8-dihydroneopterin 3'-triphosphate + formate + H(+) [RHEA:17473]
